L-histidine degradation into L-glutamate in Brevibacterium yomogidense

Class: Amino-acid degradation. Proteins placed by automatic annotation (unreviewed entries).

Sub-pathway: N-formimidoyl-L-glutamate from L-histidine
Step 1 of 3: histidine ammonia-lyase (EC 4.3.1.3). Genes: FM105_00950 (A0A1X6WWH9)
  L-histidine = trans-urocanate + NH4(+) [RHEA:21232]
Step 2 of 3: urocanate hydratase (EC 4.2.1.49). Genes: hutU (FM105_00980, A0A1X6WUN1)
  4-imidazolone-5-propanoate = trans-urocanate + H2O [RHEA:13101]
Step 3 of 3: imidazolonepropionase (EC 3.5.2.7). Genes: hutI (FM105_00955, A0A1X6WUF8)
  4-imidazolone-5-propanoate + H2O = N-formimidoyl-L-glutamate [RHEA:23660]
